Transport reactions in the metabolic network bigg_iCHOv1 of Cricetulus griseus (Chinese hamster) (Cricetulus barabensis griseus) (part 12 of 13)

- R group artificial flux (ARTFR57_cho): 2 (6Z,9Z,12Z,15Z,18Z,21Z)-tetracosahexaenoyl-CoA [cytoplasm] + 6 FADH2 [mitochondrion] + CoA [mitochondrion] + 6 NADPH [mitochondrion] => 6 FAD [mitochondrion] + 6 NADP(+) [mitochondrion] + 3 R group 5 Coenzyme A [cytoplasm]
- R group artificial flux (ARTFR61_cho): (2E)-hexadecenoyl-CoA [cytoplasm] + FADH2 [mitochondrion] => FAD [mitochondrion] + R group 6 Coenzyme A [cytoplasm]
- L-alanine/L-asparagine Na-dependent exchange (Asn-L in) (ASNALANaEx): L-alanine [cytoplasm] + L-asparagine [extracellular region] + Na(+) [extracellular region] => L-alanine [extracellular region] + L-asparagine [cytoplasm] + Na(+) [cytoplasm]. Genes: Slc1a5
- Transport of L-Asparagine into the intestinal cells by ATB0 transporter (ASNATB0tc): L-asparagine [extracellular region] + 2 Na(+) [extracellular region] + chloride [extracellular region] => L-asparagine [cytoplasm] + 2 Na(+) [cytoplasm] + chloride [cytoplasm]
- L-cysteine/L-asparagine Na-dependent exchange (Asn-L in) (ASNCYSNaEx): L-asparagine [extracellular region] + Na(+) [extracellular region] + L-cysteine [cytoplasm] => L-asparagine [cytoplasm] + Na(+) [cytoplasm] + L-cysteine [extracellular region]. Genes: Slc1a5
- L-glutamine/L-asparagine Na-dependent exchange (Asn-L in) (ASNGLNNaEx): L-asparagine [extracellular region] + Na(+) [extracellular region] + L-glutamine [cytoplasm] => L-asparagine [cytoplasm] + Na(+) [cytoplasm] + L-glutamine [extracellular region]. Genes: Slc1a5
- L-asparagine transport in via sodium symport (ASNt4): L-asparagine [extracellular region] + Na(+) [extracellular region] => L-asparagine [cytoplasm] + Na(+) [cytoplasm]. Genes: Slc6a14 or Slc6a19 or Slc6a18 or Slc6a17 or Slc38a1 or Slc38a4 or Slc6a15 or Slc38a2
- Transport of L-Asparagine into the cell and efflux of L-Phenylalanine out of the cell by LAT2 on the basolateral surfaces of kidney and intestine and Amino Acid-Polyamine-Organocation (APC) (ASNPHELAT2tc): L-asparagine [extracellular region] + L-phenylalanine [cytoplasm] <=> L-asparagine [cytoplasm] + L-phenylalanine [extracellular region]. Genes: Slc3a2 and Slc7a8
- L-serine/L-asparagine Na-dependent exchange (Asn-L in) (ASNSERNaEx): L-asparagine [extracellular region] + Na(+) [extracellular region] + L-serine [cytoplasm] => L-asparagine [cytoplasm] + Na(+) [cytoplasm] + L-serine [extracellular region]. Genes: Slc1a5
- L-threonine/L-asparagine Na-dependent exchange (Asn-L in) (ASNTHRNaEx): L-asparagine [extracellular region] + L-threonine [cytoplasm] + Na(+) [extracellular region] => L-asparagine [cytoplasm] + L-threonine [extracellular region] + Na(+) [cytoplasm]. Genes: Slc1a4 or Slc1a5
- Asparagine transport (Na, H coupled) (ASNtN1): H(+) (translocated) [extracellular region] + L-asparagine [cytoplasm] + 2 Na(+) [cytoplasm] <=> H(+) (translocated) [cytoplasm] + L-asparagine [extracellular region] + 2 Na(+) [extracellular region]. Genes: Slc38a3 or Slc38a5
- Major Facilitator(MFS) (r2532): L-asparagine [extracellular region] <=> L-asparagine [cytoplasm]
- L-asparagine transport, mitochondrial (ASNtm): L-asparagine [cytoplasm] => L-asparagine [mitochondrion]
- D-aspartate transport, extracellular (ASPDTDe): D-aspartate [extracellular region] <=> D-aspartate [cytoplasm]
- D-aspartate transport, peroxisomal (ASPDxt): D-aspartate [peroxisome] <=> D-aspartate [cytoplasm]
- D-aspartate transport via Na, H symport and K antiport (ASPDt6): H(+) (translocated) [extracellular region] + 3 Na(+) [extracellular region] + K(+) [cytoplasm] + D-aspartate [extracellular region] => H(+) (translocated) [cytoplasm] + 3 Na(+) [cytoplasm] + K(+) [extracellular region] + D-aspartate [cytoplasm]. Genes: Slc1a3 or Slc1a2 or Slc1a1 or Slc1a7 or Slc1a6
- Aspartate-glutamate mitochondrial shuttle (ASPGLUm): H(+) (translocated) [cytoplasm] + L-aspartate [mitochondrion] + L-glutamate [cytoplasm] <=> H(+) (translocated) [mitochondrion] + L-aspartate [cytoplasm] + L-glutamate [mitochondrion]. Genes: Slc25a13 or Slc25a12
- Major Facilitator(MFS) (r1143): L-aspartate [extracellular region] + Na(+) [extracellular region] => L-aspartate [cytoplasm] + Na(+) [cytoplasm]
- Aspartate intake by system ASCT-1 transporter (ASPPROASCT1): L-proline [cytoplasm] + L-aspartate [extracellular region] + Na(+) [extracellular region] => L-proline [extracellular region] + L-aspartate [cytoplasm] + Na(+) [cytoplasm]. Genes: Slc1a4
- L-aspartate transport via Na, H symport and K antiport (ASPt6): H(+) (translocated) [extracellular region] + L-aspartate [extracellular region] + 3 Na(+) [extracellular region] + K(+) [cytoplasm] => H(+) (translocated) [cytoplasm] + L-aspartate [cytoplasm] + 3 Na(+) [cytoplasm] + K(+) [extracellular region]. Genes: Slc1a3 or Slc1a2 or Slc1a1 or Slc1a7 or Slc1a6
- ADP/ATP transporter, endoplasmic reticulum (ATP1ter): ADP [endoplasmic reticulum] + ATP [cytoplasm] <=> ADP [cytoplasm] + ATP [endoplasmic reticulum]. EC 2.7.4.6
- Utilized transport (r0860): ADP [peroxisome] + ATP [cytoplasm] <=> ADP [cytoplasm] + ATP [peroxisome]. EC 2.7.4.6
- ADP/ATP transporter, mitochondrial (ATPtm): ADP [cytoplasm] + ATP [mitochondrion] => ADP [mitochondrion] + ATP [cytoplasm]. Genes: Slc25a42 or Slc25a4 or LOC100761654 or Slc25a5 or Slc25a31. EC 2.7.4.6
- AMP/ATP transporter, endoplasmic reticulum (ATP2ter): AMP [endoplasmic reticulum] + ATP [cytoplasm] <=> AMP [cytoplasm] + ATP [endoplasmic reticulum]
- Mitochondrial Carrier (MC) (r0812): AMP [peroxisome] + ATP [cytoplasm] <=> AMP [cytoplasm] + ATP [peroxisome]
- ATP Exporter (ATP-E) (r1116): ATP [extracellular region] <=> ATP [cytoplasm]
- ATP transporter, peroxisomal (ATPtx): ATP [peroxisome] <=> ATP [cytoplasm]
- ATP diffusion in nucleus (ATPtn): ATP [cytoplasm] <=> ATP [nucleus]
- Alpha-Tocopherol (Vit. E) transport (AVITE1t): (+)-alpha-tocopherol [extracellular region] => (+)-alpha-tocopherol [cytoplasm]
- Alpha-tocotrienol (Vit. E) transport (AVITE2t): alpha-tocotrienol [extracellular region] => alpha-tocotrienol [cytoplasm]
- Asn-X-Ser/Thr transport (from ER to lysosome) (Asn_X_Ser_Thrtr): Protein asparagine [endoplasmic reticulum] <=> Protein asparagine [lysosome]
- Transport of beta alanine into the intestinal cells by beta transport system (BALABETAtc): beta-alanine [extracellular region] + 2 Na(+) [extracellular region] + chloride [extracellular region] => beta-alanine [cytoplasm] + 2 Na(+) [cytoplasm] + chloride [cytoplasm]
- B-alanine secretion via secretory vesicle (ATP driven) (BALAVECSEC): ATP [cytoplasm] + 3 beta-alanine [cytoplasm] + H2O [cytoplasm] => ADP [cytoplasm] + 3 beta-alanine [extracellular region] + H(+) [cytoplasm] + phosphate [cytoplasm]. Genes: Slc32a1
- Beta Alanine transport in via proton symport (BALAt2r): H(+) (translocated) [extracellular region] + beta-alanine [extracellular region] => H(+) (translocated) [cytoplasm] + beta-alanine [cytoplasm]
- Transport of 3-hydroxy butyryl carnitine into extra cellular space (BCRNe): 3-hydroxybutyrylcarnitine [cytoplasm] => 3-hydroxybutyrylcarnitine [extracellular region]
- (R)-3-Hydroxybutanoate transport via H+ symport (BHBt): H(+) (translocated) [extracellular region] + (R)-3-hydroxybutanoate [extracellular region] <=> H(+) (translocated) [cytoplasm] + (R)-3-hydroxybutanoate [cytoplasm]
- (R)-3-Hydroxybutanoate mitochondrial transport via H+ symport (BHBtm): H(+) (translocated) [cytoplasm] + (R)-3-hydroxybutanoate [cytoplasm] <=> H(+) (translocated) [mitochondrion] + (R)-3-hydroxybutanoate [mitochondrion]
- Bilirubin beta-diglucuronide transport via bicarbonate countertransport (BILDGLCURt): hydrogencarbonate [extracellular region] + bilirubin IXalpha bis-beta-D-glucuronoside [cytoplasm] <=> hydrogencarbonate [cytoplasm] + bilirubin IXalpha bis-beta-D-glucuronoside [extracellular region]. Genes: Slco1b3
- ATP-binding Cassette (ABC) (r0813): bilirubin IXalpha bis-beta-D-glucuronoside [endoplasmic reticulum] + ATP [endoplasmic reticulum] + H2O [endoplasmic reticulum] => bilirubin IXalpha bis-beta-D-glucuronoside [extracellular region] + ADP [endoplasmic reticulum] + H(+) [endoplasmic reticulum] + phosphate [endoplasmic reticulum]
- Bilirubin beta-diglucuronide transport MDR (BILDGLCURte): bilirubin IXalpha bis-beta-D-glucuronoside [cytoplasm] + ATP [cytoplasm] + H2O [cytoplasm] => bilirubin IXalpha bis-beta-D-glucuronoside [extracellular region] + ADP [cytoplasm] + H(+) [cytoplasm] + phosphate [cytoplasm]. Genes: Abcc1 or Abcc2
- Organic anion transporter 5 Utilized transport (r2344): bilirubin IXalpha bis-beta-D-glucuronoside [extracellular region] <=> bilirubin IXalpha bis-beta-D-glucuronoside [cytoplasm]
- Glucuronidated compound transport (BILDGLCURtr): bilirubin IXalpha bis-beta-D-glucuronoside [endoplasmic reticulum] <=> bilirubin IXalpha bis-beta-D-glucuronoside [cytoplasm]
- Bilirubin monoglucuronide transport via bicarbonate countertransport (BILGLCURt): hydrogencarbonate [extracellular region] + (4E,15E)-bilirubin IXalpha C8-beta-D-glucuronoside [cytoplasm] <=> hydrogencarbonate [cytoplasm] + (4E,15E)-bilirubin IXalpha C8-beta-D-glucuronoside [extracellular region]. Genes: Slco1b3
- Bilirubin monoglucuronide transport MDR (BILGLCURte): (4E,15E)-bilirubin IXalpha C8-beta-D-glucuronoside [cytoplasm] + ATP [cytoplasm] + H2O [cytoplasm] => (4E,15E)-bilirubin IXalpha C8-beta-D-glucuronoside [extracellular region] + ADP [cytoplasm] + H(+) [cytoplasm] + phosphate [cytoplasm]. Genes: Abcc1 or Abcc2
- Organic anion transporter 5 Utilized transport (r2353): (4E,15E)-bilirubin IXalpha C8-beta-D-glucuronoside [extracellular region] <=> (4E,15E)-bilirubin IXalpha C8-beta-D-glucuronoside [cytoplasm]
- Bilirubin transport via bicarbonate countertransport (BILIRUBt2): hydrogencarbonate [extracellular region] + (4Z,15Z)-bilirubin IXalpha [cytoplasm] <=> hydrogencarbonate [cytoplasm] + (4Z,15Z)-bilirubin IXalpha [extracellular region]. Genes: Slco1b3
- Utilized transport (r1512): (4Z,15Z)-bilirubin IXalpha [extracellular region] => (4Z,15Z)-bilirubin IXalpha [cytoplasm]
- Lipid, flip-flop intracellular transport (BILIRUBtr): (4Z,15Z)-bilirubin IXalpha [endoplasmic reticulum] <=> (4Z,15Z)-bilirubin IXalpha [cytoplasm]
- Biocytin transport, nuclear (BIOCYTtn): biocytin [cytoplasm] <=> biocytin [nucleus]
- Release of biotin across the basolatral membrane (BTNTe): biotin [cytoplasm] => biotin [extracellular region]
- Biotin transport, nuclear (BTNtn): biotin [cytoplasm] <=> biotin [nucleus]
- Biotin uptake (BTNt2i): H(+) (translocated) [extracellular region] + biotin [extracellular region] <=> H(+) (translocated) [cytoplasm] + biotin [cytoplasm]. Genes: Slc16a1
- Biotin reversible transport via proton symport, mitochondria (BTNt2m): H(+) (translocated) [cytoplasm] + biotin [cytoplasm] <=> H(+) (translocated) [mitochondrion] + biotin [mitochondrion]. Genes: Slc16a1
- Biotin reversible transport via sodium symport (BTNt3): biotin [extracellular region] + Na(+) [extracellular region] <=> biotin [cytoplasm] + Na(+) [cytoplasm]
- Biotin transport via sodium symport (BTNt3i): ATP [cytoplasm] + biotin [extracellular region] + 2 Na(+) [extracellular region] + H2O [cytoplasm] => ADP [cytoplasm] + biotin [cytoplasm] + H(+) [cytoplasm] + 2 Na(+) [cytoplasm] + phosphate [cytoplasm]. Genes: Slc5a6
- Butyrate transport via proton symport, reversible (BUTt2r): H(+) (translocated) [extracellular region] + butanoate [extracellular region] <=> H(+) (translocated) [cytoplasm] + butanoate [cytoplasm]. Genes: Slc16a1
- Butyrate mitochondrial transport via proton symport, reversible (BUTt2m): H(+) (translocated) [cytoplasm] + butanoate [cytoplasm] <=> H(+) (translocated) [mitochondrion] + butanoate [mitochondrion]. Genes: Slc16a1
- Beta-Tocopherol (Vit. E) transport (BVITEt): beta-tocopherol [extracellular region] => beta-tocopherol [cytoplasm]
- Benzoate transport (diffusion) (BZt): benzoate [extracellular region] <=> benzoate [cytoplasm]
- Benzene transporter, endoplasmic reticulum (BZtr): benzoate [endoplasmic reticulum] <=> benzoate [cytoplasm]
- Transport of sebacoyl carnitine into extra cellular space (C10DCe): O-sebacoylcarnitine [cytoplasm] => O-sebacoylcarnitine [extracellular region]
- Transport of sebacoyl carnitine into cytosol (C10DCCACT): O-sebacoylcarnitine [peroxisome] <=> O-sebacoylcarnitine [cytoplasm]
- C160 transport into the mitochondria (C160CRNt): O-hexadecanoyl-(R)-carnitine [cytoplasm] => O-hexadecanoyl-(R)-carnitine [mitochondrion]. Genes: Slc25a20
- C161 transport into the mitochondria (C161CRN2t): (2E)-hexadecenoylcarnitine [cytoplasm] => (2E)-hexadecenoylcarnitine [mitochondrion]. Genes: Slc25a20
- C161 transport into the mitochondria (C161CRNt): Hexadecenoyl carnitine [cytoplasm] => Hexadecenoyl carnitine [mitochondrion]. Genes: Slc25a20
- C180 transport into the mitochondria (C180CRNt): O-octadecanoyl-(R)-carnitine [cytoplasm] => O-octadecanoyl-(R)-carnitine [mitochondrion]. Genes: Slc25a20
- C181 transport into the mitochondria (C181CRNt): Octadecenoyl carnitine [cytoplasm] => Octadecenoyl carnitine [mitochondrion]. Genes: Slc25a20
- Arachidonic acid transport into the mitochondria (C204CRNt): arachidonoyl-L-carnitine [cytoplasm] => arachidonoyl-L-carnitine [mitochondrion]. Genes: Slc25a20
- Fatty acid intracellular transport (C226COAtx): (4Z,7Z,10Z,13Z,16Z,19Z)-docosahexaenoyl-CoA [peroxisome] <=> (4Z,7Z,10Z,13Z,16Z,19Z)-docosahexaenoyl-CoA [cytoplasm]
- C226 transport into the mitochondria (C226CRNt): Cervonyl carnitine [cytoplasm] => Cervonyl carnitine [mitochondrion]. Genes: Slc25a20
- Transport of butyryl carnitine into the extra cellular space (C4CRNe): O-butanoyl-(R)-carnitine [cytoplasm] => O-butanoyl-(R)-carnitine [extracellular region]
- Transport of bytyrylcarnitine into mitochondrial matrix (C4tmc): O-butanoyl-(R)-carnitine [cytoplasm] => O-butanoyl-(R)-carnitine [mitochondrion]
- Transport of succinyl carnitine into the extra cellular space (C4DCe): O-succinylcarnitine [cytoplasm] => O-succinylcarnitine [extracellular region]
- Transport of succinyl carnitine into cytosol (C4DCCACT): O-succinylcarnitine [peroxisome] <=> O-succinylcarnitine [cytoplasm]
- Transport of adipoyl carnitine into the extra cellular fluid (C6DCe): O-adipoylcarnitine [cytoplasm] => O-adipoylcarnitine [extracellular region]
- Transport of adipoyl carnitine into cytosol (C6DCCACT): O-adipoylcarnitine [peroxisome] <=> O-adipoylcarnitine [cytoplasm]
- Beta oxidation of fatty acid (C81CRN2tx): C8:1fatty acyl-carnitine, derived from C18:4 [peroxisome] => C8:1fatty acyl-carnitine, derived from C18:4 [cytoplasm]
- Beta oxidation of fatty acid (C81CRN2tm): C8:1fatty acyl-carnitine, derived from C18:4 [cytoplasm] => C8:1fatty acyl-carnitine, derived from C18:4 [mitochondrion]. Genes: Slc25a20
- Beta oxidation of fatty acid (C81CRNtx): C8:1fatty acyl-carnitine, derived from C18:3 [peroxisome] => C8:1fatty acyl-carnitine, derived from C18:3 [cytoplasm]
- Beta oxidation of fatty acid (C81CRNtm): C8:1fatty acyl-carnitine, derived from C18:3 [cytoplasm] => C8:1fatty acyl-carnitine, derived from C18:3 [mitochondrion]. Genes: Slc25a20
- Transport of octanoyl carnitine into the extra cellular space (C8CRNe): O-octanoyl-(R)-carnitine [cytoplasm] => O-octanoyl-(R)-carnitine [extracellular region]
- C8:0 acylcarnitine transport to mitochondria (C8CRNt): O-octanoyl-(R)-carnitine [cytoplasm] => O-octanoyl-(R)-carnitine [mitochondrion]. Genes: Slc25a20
- Transport of suberyl carnitine into the extra cellular space (C8DCe): O-octanedioylcarnitine [cytoplasm] => O-octanedioylcarnitine [extracellular region]
- Transport of suberyl carnitine into cytosol (SUBERCACT): O-octanedioylcarnitine [peroxisome] <=> O-octanedioylcarnitine [cytoplasm]
- Transport of dimethylnonanoylcarnitine from peroxisomes to cytosol (C9BRxtc): O-4,8-dimethylnonanoyl-(R)-carnitine [peroxisome] => O-4,8-dimethylnonanoyl-(R)-carnitine [cytoplasm]
- 4,8 dimethylnonanoyl crn transport (DMNONCRNt): O-4,8-dimethylnonanoyl-(R)-carnitine [cytoplasm] => O-4,8-dimethylnonanoyl-(R)-carnitine [mitochondrion]. Genes: Slc25a20
- Calcium ATPase, endoplasmic reticulum (CAATPaser): 2 Ca(2+) [cytoplasm] + ATP [cytoplasm] + H2O [cytoplasm] => ADP [cytoplasm] + 2 Ca(2+) [endoplasmic reticulum] + H(+) [cytoplasm] + phosphate [cytoplasm]. Genes: Atp2a3
- CAATPS (CAATPS): 2 Ca(2+) [cytoplasm] + ATP [cytoplasm] + H2O [cytoplasm] => ADP [cytoplasm] + 2 Ca(2+) [extracellular region] + H(+) [cytoplasm] + phosphate [cytoplasm]. Genes: Atp2b3 or Atp2b2 or Atp2b1 or Atp2b4
- CAMP transport (ATP-dependent) (CAMPt): ATP [cytoplasm] + 3',5'-cyclic AMP [cytoplasm] + H2O [cytoplasm] => ADP [cytoplasm] + H(+) [cytoplasm] + 3',5'-cyclic AMP [extracellular region] + phosphate [cytoplasm]. Genes: Abcc4 or Abcc5
- Beta-carotene transport via diffusion (CAROtr): all-trans-beta-carotene [extracellular region] <=> all-trans-beta-carotene [cytoplasm]
- Transport of L-Carnosine by the apical PEPT1 amino acid transporters across the brush border cells of the enterocytes of the intestine and renal cells (CARPEPT1tc): H(+) (translocated) [extracellular region] + carnosine [extracellular region] => H(+) (translocated) [cytoplasm] + carnosine [cytoplasm]
- Xenobiotic transport (CARVEOLte): (1S,5R)-carveol [extracellular region] <=> (1S,5R)-carveol [cytoplasm]
- Transport of L-Carnosine by hPT3 or hPT4 peptide transporter. (CARhPTtc): carnosine [lysosome] => carnosine [cytoplasm]
- Calcium / sodium antiporter (1:3), reversible (CAt7r): Ca(2+) [extracellular region] + 3 Na(+) [cytoplasm] <=> Ca(2+) [cytoplasm] + 3 Na(+) [extracellular region]. Genes: Slc8a1 or Slc8a3 or Slc8a2
- Transport of N-carbamoyl-L-aspartate (CBASPte): N-carbamoyl-L-aspartate [extracellular region] <=> N-carbamoyl-L-aspartate [cytoplasm]
- Cob(II)alamine transport, mitochondrial (CBL2tm): Vitamin B12r [cytoplasm] => Vitamin B12r [mitochondrion]. Genes: Mmaa
- Release of B12 by simple diffusion (CBLTDe): adenosylcob(III)alamin [extracellular region] <=> adenosylcob(III)alamin [cytoplasm]
- Carbamoyl phosphate transport, endoplasmic reticulum (CBPter): diphosphate [endoplasmic reticulum] + carbamoyl phosphate [endoplasmic reticulum] + phosphate [endoplasmic reticulum] <=> diphosphate [cytoplasm] + carbamoyl phosphate [cytoplasm] + phosphate [cytoplasm]
- Calcitroic acid transport from cytosol (CCA_D3t): calcitroate [cytoplasm] => calcitroate [extracellular region]
- Calcitroic acid transport from mitochondria (CCA_D3tm): calcitroate [mitochondrion] => calcitroate [cytoplasm]
- Intracellular transport (CDPDAGtm_cho): CDP-diacylglycerol(2-) [cytoplasm] <=> CDP-diacylglycerol(2-) [mitochondrion]
- Ceramide transport protein (CERT1rt_cho): N-acylsphingosine [endoplasmic reticulum] <=> N-acylsphingosine [cytoplasm]. Genes: Cert1
- Ceramide transport protein (CERT1gt_cho): N-acylsphingosine [Golgi apparatus] <=> N-acylsphingosine [cytoplasm]. Genes: Cert1
- Ceramide transport protein (CERT2rt_cho): D-glucosyl-N-acylsphingosine [endoplasmic reticulum] <=> D-glucosyl-N-acylsphingosine [cytoplasm]. Genes: Cert1
- Ceramide transport protein (CERT2gt_cho): D-glucosyl-N-acylsphingosine [Golgi apparatus] <=> D-glucosyl-N-acylsphingosine [cytoplasm]. Genes: Cert1
- Cys-Gly transport in via proton symport (CGLYt3_2): 2 H(+) (translocated) [extracellular region] + L-cysteinylglycine [extracellular region] => 2 H(+) (translocated) [cytoplasm] + L-cysteinylglycine [cytoplasm]. Genes: Slc15a2
- CGMP transport (ATP-dependent) (CGMPt): ATP [cytoplasm] + 3',5'-cyclic GMP [cytoplasm] + H2O [cytoplasm] => ADP [cytoplasm] + H(+) [cytoplasm] + 3',5'-cyclic GMP [extracellular region] + phosphate [cytoplasm]. Genes: Abcc4 or Abcc5
- Cholate transport via bicarbonate countertransport (CHOLATEt): hydrogencarbonate [extracellular region] + cholate [cytoplasm] <=> hydrogencarbonate [cytoplasm] + cholate [extracellular region]. Genes: LOC100771487 or LOC100771780 or Slco1b3
- Cholate transport via sodium cotransport (CHOLATEt2): cholate [extracellular region] + 2 Na(+) [extracellular region] => cholate [cytoplasm] + 2 Na(+) [cytoplasm]. Genes: Slc10a1 or Slc10a2
- ABC bile acid transporter (CHOLATEt3): cholate [cytoplasm] + ATP [cytoplasm] + H2O [cytoplasm] => ADP [cytoplasm] + cholate [extracellular region] + H(+) [cytoplasm] + phosphate [cytoplasm]. Genes: Abcc3 or Abcb11. EC 7.6.2
- CHOLESTTDe vesicular transport (CHOLESTTDe): cholesterol [extracellular region] <=> cholesterol [cytoplasm]
- Transport of cholesterol into the cytosol (CHSTEROLtrc): cholesterol [endoplasmic reticulum] <=> cholesterol [cytoplasm]
- Vesicular transport (r1052): cholesterol [lysosome] <=> cholesterol [cytoplasm]
- Cholesterol intracellular transport (CHSTEROLt3): cholesterol [cytoplasm] <=> cholesterol [mitochondrion]
- Cholesterol intracellular transport (CHSTEROLt2): cholesterol [endoplasmic reticulum] <=> cholesterol [mitochondrion]
- Cholesterol intracellular transport (CHSTEROLt1): cholesterol [lysosome] <=> cholesterol [mitochondrion]. Genes: I79_005721
- Choline phosphate intracellular transport (CHOLPtg): phosphocholine [Golgi apparatus] <=> phosphocholine [cytoplasm]
- Choline phosphate intracellular transport (CHOLPtl): phosphocholine [lysosome] <=> phosphocholine [cytoplasm]
- Choline, sodium cotransport (CHOLt4): Na(+) [extracellular region] + choline [extracellular region] <=> Na(+) [cytoplasm] + choline [cytoplasm]. Genes: Slc5a7
- ATP-binding Cassette (ABC) (r0924): cholesterol [endoplasmic reticulum] + ATP [endoplasmic reticulum] + H2O [endoplasmic reticulum] => ADP [endoplasmic reticulum] + cholesterol [extracellular region] + H(+) [endoplasmic reticulum] + phosphate [endoplasmic reticulum]
- Cholesterol efflux (ATP depedent) (CHSTEROLt): cholesterol [cytoplasm] + ATP [cytoplasm] + H2O [cytoplasm] => ADP [cytoplasm] + cholesterol [extracellular region] + H(+) [cytoplasm] + phosphate [cytoplasm]. Genes: Abca1
- Cholesterol efflux (ATP depedent), golgi (CHSTEROLtg): cholesterol [Golgi apparatus] + ATP [cytoplasm] + H2O [cytoplasm] => ADP [cytoplasm] + cholesterol [cytoplasm] + H(+) [cytoplasm] + phosphate [cytoplasm]. Genes: Abca1
- Amino Acid-Polyamine-Organocation (APC) (r0817): L-citrulline [extracellular region] <=> L-citrulline [cytoplasm]
- Citrulline transport via diffusion, mitochondria (CITRtm): L-citrulline [cytoplasm] <=> L-citrulline [mitochondrion]. Genes: LOC100758204 or Slc25a15
- Citrulline mitochondrial transport via proton antiport (CITRt2m): H(+) (translocated) [cytoplasm] + L-citrulline [mitochondrion] <=> H(+) (translocated) [mitochondrion] + L-citrulline [cytoplasm]. Genes: LOC100758204 or Slc25a15
- Citrate reversible transport via symport (CITt2r): H(+) (translocated) [extracellular region] + citrate [extracellular region] <=> H(+) (translocated) [cytoplasm] + citrate [cytoplasm]
- Citrate transport via sodium symport (CITt4_2): citrate [extracellular region] + 2 Na(+) [extracellular region] <=> citrate [cytoplasm] + 2 Na(+) [cytoplasm]. Genes: Slc13a2
- Citrate transport via sodium symport (1:3) (CITt4_3): citrate [extracellular region] + 3 Na(+) [extracellular region] <=> citrate [cytoplasm] + 3 Na(+) [cytoplasm]. Genes: Slc13a3 or Slc13a2
- Citrate transport via sodium symport (CITt4_4): citrate [extracellular region] + 4 Na(+) [extracellular region] <=> citrate [cytoplasm] + 4 Na(+) [cytoplasm]. Genes: Slc13a5
- Mitochondrial Carrier (MC) (r0915): citrate [cytoplasm] + succinate [mitochondrion] <=> citrate [mitochondrion] + succinate [cytoplasm]
- Citrate transport mitochondrial (CITtam): citrate [cytoplasm] + (S)-malate [mitochondrion] <=> citrate [mitochondrion] + (S)-malate [cytoplasm]. Genes: I79_009055
- Citrate transport mitochondrial (CITtbm): citrate [cytoplasm] + phosphoenolpyruvate [mitochondrion] <=> citrate [mitochondrion] + phosphoenolpyruvate [cytoplasm]. Genes: I79_009055
- Citrate transport mitochondrial (CITtcm): citrate [cytoplasm] + isocitrate(3-) [mitochondrion] <=> citrate [mitochondrion] + isocitrate(3-) [cytoplasm]
- Chloride transport via formate countertransport (CLFORtex): 2 formate [cytoplasm] + chloride [extracellular region] => 2 formate [extracellular region] + chloride [cytoplasm]. Genes: Slc26a5 or Slc26a6
- Chloride transport via formate countertransport (2:1) (CLFORtex2): formate [cytoplasm] + 2 chloride [extracellular region] => formate [extracellular region] + 2 chloride [cytoplasm]. Genes: Slc26a6
- Chloride transport via bicarbonate countertransport (2:1) (CLHCO3tex2): hydrogencarbonate [cytoplasm] + 2 chloride [extracellular region] => hydrogencarbonate [extracellular region] + 2 chloride [cytoplasm]. Genes: Slc26a3
- Chloride transport via bicarbonate countertransport (CLHCOtex): 2 hydrogencarbonate [cytoplasm] + chloride [extracellular region] => 2 hydrogencarbonate [extracellular region] + chloride [cytoplasm]. Genes: Slc26a6
- Chloride transport via hydroxide countertransport (2:1) (CLOHtex2): H(+) (translocated) [extracellular region] + 2 chloride [extracellular region] + H2O [cytoplasm] => H(+) (translocated) [cytoplasm] + 2 chloride [cytoplasm] + H2O [extracellular region]. Genes: Slc26a6
- Chloride transport via oxalate countertransport (2:1) (CLOXAtex2): oxalate [cytoplasm] + 2 chloride [extracellular region] => oxalate [extracellular region] + 2 chloride [cytoplasm]. Genes: Slc26a6
- Fatty acid intracellular transport (CLPNDCOAtx): (7Z,10Z,13Z,16Z,19Z)-docosapentaenoyl-CoA [peroxisome] <=> (7Z,10Z,13Z,16Z,19Z)-docosapentaenoyl-CoA [cytoplasm]
- Transport into the mitochondria (carnitine) (CLPNDCRNt): (4E,7E,10E,13E,16E,19E)-docosahexaenoylcarnitine [cytoplasm] => (4E,7E,10E,13E,16E,19E)-docosahexaenoylcarnitine [mitochondrion]. Genes: Slc25a20
- Fatty acid transport via diffusion (CLPNDt): (7Z,10Z,13Z,16Z,19Z)-docosapentaenoate [extracellular region] <=> (7Z,10Z,13Z,16Z,19Z)-docosapentaenoate [cytoplasm]
- Major Facilitator(MFS) (Clt): chloride [extracellular region] <=> chloride [cytoplasm]
- CMP-Sia Golgi transport via CMP antiport (CMPACNAtg): CMP [Golgi apparatus] + CMP-N-acetyl-beta-neuraminate [cytoplasm] <=> CMP [cytoplasm] + CMP-N-acetyl-beta-neuraminate [Golgi apparatus]. Genes: Slc35a1
- CO2 transporter via diffusion (CO2t): CO2 [extracellular region] <=> CO2 [cytoplasm]. Genes: Aqp1 or s0001
- CO2 endoplasmic reticular transport via diffusion (CO2ter): CO2 [endoplasmic reticulum] <=> CO2 [cytoplasm]
- CO2 peroxisomal transport (CO2tp): CO2 [peroxisome] <=> CO2 [cytoplasm]
- CO2 Golgi transport (CO2tg): CO2 [Golgi apparatus] <=> CO2 [cytoplasm]
- CO2 transport diffusion mitochondrial (CO2tm): CO2 [cytoplasm] <=> CO2 [mitochondrion]
- CO2 nuclear transport via diffusion (CO2tn): CO2 [cytoplasm] <=> CO2 [nucleus]
- COA transporter, endoplasmic reticulum (COAtr): CoA [endoplasmic reticulum] <=> CoA [cytoplasm]
- Coenzyme A transport, peroxisomal (COAtp): CoA [peroxisome] <=> CoA [cytoplasm]
- CoA transport in Golgi via diffusion (COAtg): CoA [Golgi apparatus] <=> CoA [cytoplasm]
- CoA transport in lysosome via diffusion (COAtl): CoA [lysosome] <=> CoA [cytoplasm]
- CoA transporter mitochondrial irreversible (COAtim): CoA [cytoplasm] <=> CoA [mitochondrion]. Genes: Slc25a16
- Coenzyme A transport nuclear (COAtn): CoA [cytoplasm] <=> CoA [nucleus]
- Xenobiotic transport (COUMARINte): coumarin [extracellular region] <=> coumarin [cytoplasm]
- CREATt4 LPAREN 2 RPAREN r (CREATt4_2_r): 2 Na(+) [extracellular region] + creatine [extracellular region] <=> 2 Na(+) [cytoplasm] + creatine [cytoplasm]. Genes: Slc6a8
- Neurotransmitter:Sodium Symporter (NSS) (r0942): creatine [extracellular region] <=> creatine [cytoplasm]
- Creatine transport to/from mitochondria via diffusion (CREATtmdiffir): creatine [cytoplasm] => creatine [mitochondrion]
- Crmp hs transport (CRMPte_cho): Ceramide 1-phosphate(2-) [extracellular region] <=> Ceramide 1-phosphate(2-) [cytoplasm]
- Mitochondrial Carrier (MC) (r0995): (R)-carnitine [endoplasmic reticulum] + O-acetyl-(R)-carnitine [cytoplasm] <=> (R)-carnitine [cytoplasm] + O-acetyl-(R)-carnitine [endoplasmic reticulum]
- Carnitine acetylcarnitine carrier peroxisomal (CRNCARtp): (R)-carnitine [cytoplasm] + O-acetyl-(R)-carnitine [peroxisome] => (R)-carnitine [peroxisome] + O-acetyl-(R)-carnitine [cytoplasm]
- L carnitine reversible transport (CRNt): (R)-carnitine [extracellular region] <=> (R)-carnitine [cytoplasm]. Genes: LOC100755796
- Active transport (r0002): (R)-carnitine [endoplasmic reticulum] <=> (R)-carnitine [cytoplasm]
- Carnitine transport into peroxsiome (CRNtp): (R)-carnitine [peroxisome] <=> (R)-carnitine [cytoplasm]
- L carnitine transport out of mitochondria via diffusion (CRNtim): (R)-carnitine [mitochondrion] => (R)-carnitine [cytoplasm]. Genes: Slc25a20
- L-carnitine outward transport (H+ antiport) (CRNtHa): H(+) (translocated) [extracellular region] + (R)-carnitine [cytoplasm] => H(+) (translocated) [cytoplasm] + (R)-carnitine [extracellular region]. Genes: LOC100755213 or LOC100762019
- L-carnitine inward transport by Na+ symport (CRNtuNa): (R)-carnitine [extracellular region] + Na(+) [extracellular region] => (R)-carnitine [cytoplasm] + Na(+) [cytoplasm]. Genes: LOC100755796
- Cortisol transport (CRTSLt): cortisol [extracellular region] <=> cortisol [cytoplasm]
- Cortisol intracellular transport (CRTSLtr): cortisol [endoplasmic reticulum] <=> cortisol [cytoplasm]
- Cortisol intracellular transport (CRTSLtm): cortisol [cytoplasm] <=> cortisol [mitochondrion]
- Corticosterone transport (CRTSTRNt): corticosterone [extracellular region] <=> corticosterone [cytoplasm]
- Corticosterone intracellular transport (CRTSTRNtr): corticosterone [endoplasmic reticulum] <=> corticosterone [cytoplasm]
- Corticosterone intracellular transport (CRTSTRNtm): corticosterone [cytoplasm] <=> corticosterone [mitochondrion]
- Fatty acid transport via diffusion (CRVNCtr): (4Z,7Z,10Z,13Z,16Z,19Z)-docosahexaenoate [extracellular region] <=> (4Z,7Z,10Z,13Z,16Z,19Z)-docosahexaenoate [cytoplasm]
- Cytosine transport via facilated diffusion (CSNt): cytosine [extracellular region] <=> cytosine [cytoplasm]. Genes: Slc29a2
- Chondroitin sulfate A transport, golgi to extracellular (CSPG_At): Chondroitin sulfate A (GalNAc4S-GlcA) proteoglycan [Golgi apparatus] => Chondroitin sulfate A (GalNAc4S-GlcA) proteoglycan [extracellular region]
- Chondroitin sulfate A transport, extracellular to lysosome (CSPG_Atly): Chondroitin sulfate A (GalNAc4S-GlcA) proteoglycan [extracellular region] => Chondroitin sulfate A (GalNAc4S-GlcA) proteoglycan [lysosome]
- Chondroitin sulfate B transport, golgi to extracellular (CSPG_Bt): Chondroitin sulfate B / dermatan sulfate (IdoA2S-GalNAc4S) proteoglycan [Golgi apparatus] => Chondroitin sulfate B / dermatan sulfate (IdoA2S-GalNAc4S) proteoglycan [extracellular region]
- Chondroitin sulfate B transport, extracellular to lysosome (CSPG_Btly): Chondroitin sulfate B / dermatan sulfate (IdoA2S-GalNAc4S) proteoglycan [extracellular region] => Chondroitin sulfate B / dermatan sulfate (IdoA2S-GalNAc4S) proteoglycan [lysosome]
- Chondroitin sulfate C transport, golgi to extracellular (CSPG_Ct): Chondroitin sulfate C (GalNAc6S-GlcA) proteoglycan [Golgi apparatus] => Chondroitin sulfate C (GalNAc6S-GlcA) proteoglycan [extracellular region]
- Chondroitin sulfate C transport, extracellular to lysosome (CSPG_Ctly): Chondroitin sulfate C (GalNAc6S-GlcA) proteoglycan [extracellular region] => Chondroitin sulfate C (GalNAc6S-GlcA) proteoglycan [lysosome]
- Chondroitin sulfate D transport, golgi to extracellular (CSPG_Dt): Chondroitin sulfate D (GlcNAc6S-GlcA2S) proteoglycan [Golgi apparatus] => Chondroitin sulfate D (GlcNAc6S-GlcA2S) proteoglycan [extracellular region]
- Chondroitin sulfate D transport, extracellular to lysosome (CSPG_Dtly): Chondroitin sulfate D (GlcNAc6S-GlcA2S) proteoglycan [extracellular region] => Chondroitin sulfate D (GlcNAc6S-GlcA2S) proteoglycan [lysosome]
- Chondroitin sulfate E transport, golgi to extracellular (CSPG_Et): Chondroitin sulfate E (GalNAc4,6diS-GlcA) proteoglycan [Golgi apparatus] => Chondroitin sulfate E (GalNAc4,6diS-GlcA) proteoglycan [extracellular region]
- Chondroitin sulfate E transport, extracellular to lysosome (CSPG_Etly): Chondroitin sulfate E (GalNAc4,6diS-GlcA) proteoglycan [extracellular region] => Chondroitin sulfate E (GalNAc4,6diS-GlcA) proteoglycan [lysosome]
- Cyanide transport via diffusion (extracellular to cytosol) (CYANt): hydrogen cyanide [extracellular region] <=> hydrogen cyanide [cytoplasm]
- Cyanide transport via diffusion (mitochondrial) (CYANtm): hydrogen cyanide [cytoplasm] <=> hydrogen cyanide [mitochondrion]
- L-alanine/L-cysteine Na-dependent exchange (Cys-L in) (CYSALANaEx): L-alanine [cytoplasm] + Na(+) [extracellular region] + L-cysteine [extracellular region] => L-alanine [extracellular region] + Na(+) [cytoplasm] + L-cysteine [cytoplasm]. Genes: Slc1a4 or Slc1a5
- L-cysteine/L-asparagine Na-dependent exchange (Cys-L in) (CYSASNNaEx): L-asparagine [cytoplasm] + Na(+) [extracellular region] + L-cysteine [extracellular region] => L-asparagine [extracellular region] + Na(+) [cytoplasm] + L-cysteine [cytoplasm]. Genes: Slc1a5
- Transport of L-Cysteine into the intestinal cells by ATB0 transporter (CYSATB0tc): 2 Na(+) [extracellular region] + chloride [extracellular region] + L-cysteine [extracellular region] => 2 Na(+) [cytoplasm] + chloride [cytoplasm] + L-cysteine [cytoplasm]
- L-cysteine/L-glutamine Na-dependent exchange (Cys-L in) (CYSGLNNaEx): Na(+) [extracellular region] + L-glutamine [cytoplasm] + L-cysteine [extracellular region] => Na(+) [cytoplasm] + L-glutamine [extracellular region] + L-cysteine [cytoplasm]. Genes: Slc1a5
- L-cysteine/L-glutamine reversible exchanger (CYSGLUexR): L-glutamine [extracellular region] + L-cysteine [cytoplasm] <=> L-glutamine [cytoplasm] + L-cysteine [extracellular region]. Genes: Slc3a2 and Slc7a10
- L-cysteine/glycine exchanger (CYSGLYex): glycine [extracellular region] + L-cysteine [cytoplasm] <=> glycine [cytoplasm] + L-cysteine [extracellular region]. Genes: (Slc3a2 and Slc7a10) or (Slc3a2 and Slc7a8)
- Transport of L-Cysteine into the cell and efflux of L-Phenylalanine out of the cell by LAT2 on the basolateral surfaces of kidney and intestine and Amino Acid-Polyamine-Organocation (APC) (CYSPHELAT2tc): L-cysteine [extracellular region] + L-phenylalanine [cytoplasm] <=> L-cysteine [cytoplasm] + L-phenylalanine [extracellular region]
- L-serine/L-cysteine Na-dependent exchange (Cys-L in) (CYSSERNaEx): Na(+) [extracellular region] + L-serine [cytoplasm] + L-cysteine [extracellular region] => Na(+) [cytoplasm] + L-serine [extracellular region] + L-cysteine [cytoplasm]. Genes: Slc1a4 or Slc1a5
- Transport of L-Cysteine into the cell coupled with co-transport with Sodium and counter transport with proton by SNAT5 transporter. (CYSSNAT5tc): H(+) (translocated) [extracellular region] + Na(+) [cytoplasm] + L-cysteine [cytoplasm] <=> H(+) (translocated) [cytoplasm] + Na(+) [extracellular region] + L-cysteine [extracellular region]
- Transport of L-Cystine into the cell in exchange for L-Alanine by b0,+AT transporter at the apical surfaces of the membranes of small intestine and renal cells. (CYSTALArBATtc): L-alanine [cytoplasm] + L-cystine [extracellular region] => L-alanine [extracellular region] + L-cystine [cytoplasm]
- L-cystine/L-glutamate exchanger (CYSTGLUex): L-cystine [extracellular region] + L-glutamate [cytoplasm] => L-cystine [cytoplasm] + L-glutamate [extracellular region]. Genes: Slc3a2 and Slc7a11
- L-cysteine/L-threonine Na-dependent exchange (Cys-L in) (CYSTHRNaEx): L-threonine [cytoplasm] + Na(+) [extracellular region] + L-cysteine [extracellular region] => L-threonine [extracellular region] + Na(+) [cytoplasm] + L-cysteine [cytoplasm]. Genes: Slc1a4 or Slc1a5
- Transport of L-Cystine into the cell in exchange for L-Leucine by b0,+AT transporter at the apical surfaces of the membranes of small intestine and renal cells. (CYSTLEUrBATtc): L-leucine [cytoplasm] + L-cystine [extracellular region] => L-leucine [extracellular region] + L-cystine [cytoplasm]
- L-cystine/glycine exchanger (cystine in) (CYSTSERex): L-cystine [extracellular region] + L-serine [cytoplasm] => L-cystine [cytoplasm] + L-serine [extracellular region]. Genes: Slc7a9 and Slc3a1
- L-cysteine reversible transport via sodium symport (CYSt4): Na(+) [extracellular region] + L-cysteine [extracellular region] => Na(+) [cytoplasm] + L-cysteine [cytoplasm]. Genes: Slc6a14 or Slc6a19 or Slc6a18 or Slc6a17 or Slc38a1 or Slc38a4 or Slc6a15 or Slc38a2
- L-cysteine transport via diffusion (extracellular to cytosol) (CYStec): L-cysteine [extracellular region] <=> L-cysteine [cytoplasm]
- Transport reaction (r1437): L-cysteine [cytoplasm] => L-cysteine [mitochondrion]
- Cytidine transport (1:2 Na/cytd cotransport) (CYTDt5): cytidine [extracellular region] + 2 Na(+) [extracellular region] => cytidine [cytoplasm] + 2 Na(+) [cytoplasm]. Genes: LOC100758335
- Transport of q10 (Coqe): ubiquinone-10 [extracellular region] <=> ubiquinone-10 [cytoplasm]
- Transport of ubiquinone into mitochondria (q10tm): ubiquinone-10 [cytoplasm] <=> ubiquinone-10 [mitochondrion]
- Deoxyadenosine transport via diffusion (DADNt4): 2'-deoxyadenosine [extracellular region] <=> 2'-deoxyadenosine [cytoplasm]
- Diacylglycerol transport (DAGt_cho): Diglyceride [extracellular region] <=> Diglyceride [cytoplasm]
- Diacylglycerol ER export (DAG_CHOter): Diglyceride [endoplasmic reticulum] => Diglyceride [cytoplasm]
- D-alanine transport via proton symport (DALAt2r): H(+) (translocated) [extracellular region] + D-alanine [extracellular region] <=> H(+) (translocated) [cytoplasm] + D-alanine [cytoplasm]. Genes: LOC100766093 or I79_005455
- D-alanine transport via proton symport (lysosome) (DALAt2rL): H(+) (translocated) [lysosome] + D-alanine [lysosome] <=> H(+) (translocated) [cytoplasm] + D-alanine [cytoplasm]. Genes: LOC100766093 or I79_005455
